EMBL GEMs Acinetobacter boissieri ANC 4422: Exchange and demand reactions
Organism: Acinetobacter boissieri ANC 4422
152 reactions.

Boundary reactions, extracellular space, both ways: D-Glucose; H2O; H+; 2-Phosphoglycolate; L-Leucine; 3-Methylbutanoic acid; 3-Oxoadipate; 4-Hydroxybenzaldehyde; L-Alanine; Chloride; L-Arabinose; L Arabinitol; 4-Aminobutanoate; Acetaldehyde; Acetate; Choline; Phosphate; O-Acetyl-L-serine; Adenosine; Inosine; Ammonium; Adenine; 2-Oxoglutarate; L-Malate; L-Asparagine; D-Alanine; L-Glutamine; Glycine; L-Arginine; Allantoin; Fe3+; L-Lysine; Ornithine; L-Aspartate; L-Phenylalanine; Potassium; L-Proline; Beta-Alanine; Methanol; Butanesulfonate; Butyrate (n-C4:0); Benzaldehyde; Benzoate; Calcium; Magnesium; Mn2+; Co2+; Zinc; Succinate; Formate; Oxalate; CO2; Cu2+; O2; L-Glutamate; Cytidine; Deoxyadenosine; Decanoate (n-C10:0); Deoxycytidine; D-Serine; Deoxyuridine; Phosphoethanolamine KDO(2)-lipid (A); Ethanolamine; Ethanesulfonate; Ethanol; H2; Fe2+; Enterochelin; Fe-enterobactin; D-Fructose; Fumarate; D-Glucose 1-phosphate; Sn-Glycero-3-phosphoethanolamine; Alpha-D-Galactose 1-phosphate; D-Galactose; Reduced glutathione; D-Gluconate; D-Glucuronate; Glycerol 3-phosphate; Glycine betaine; Glycerol; 4-Amino-4-deoxy-L-arabinose modified core oligosaccharide lipid A (G. metallireducens, variant 1); Oxidized glutathione; Hydrogen peroxide; Guanine; Hydrogen sulfide; Hexanesulfonate; L-Histidine; 4-Hydroxyphenylacetate; Hypoxanthine; Taurine; Isocitrate; L-Isoleucine; Myo-Inositol; Isethionic acid; L-alanine-L-glutamate; L-Lactate; D-Malate; D-Mannose 6-phosphate; Melibiose; L-Methionine; L Methionine S oxide; Molybdate; Undecaprenyl diphosphate; Methanesulfonate; NMN; Nitrite; N Ribosylnicotinamide C11H15N2O5; Nitrate; Nitric oxide; Uridine; Oxaloacetate; Undecaprenyl diphosphate galactose-rhamnose-mannose-abequose-acetyl; Octanoate (n-C8:0); Orotate; (R)-Pantothenate; Propionate (n-C3:0); Phosphonate; L-Prolinylglycine; Putrescine; Pyridoxine; Pyruvate; Sulfate; Urate; L-Tryptophan; L-Tyrosine; L-Valine; Raffinose; Spermidine; D-Ribose; Salmochelin-S4-Fe-III; Salmochelin-S4; Shikimate; Sulfite; Sulfur; Sucrose; Sulfoacetate; Thiamin; Thymidine; Toluene; Trehalose; Thiosulfate; Undecaprenyl phosphate; Uracil; Xanthine.

Boundary reactions, cytosol, leaves the system: 2-Octaprenyl-6-hydroxyphenol; 4-Hydroxy-benzyl alcohol; 5'-deoxyribose; Bis-molybdopterin guanine dinucleotide; Heme O; Lipoate (protein bound); Siroheme.